A KEGG organism pathway
Organism: Moschus berezovskii (Chinese forest musk deer) (Eukaryotes > Animals > Mammals > Artiodactyla) (part 2 of 2)
Derived from the reference map by orthology, which does not show that the pathway is active here.

Further reactions:
  20alpha-Hydroxycholesterol => 17alpha,20alpha-Dihydroxycholesterol. 20alpha-Hydroxycholesterol + [Reduced NADPH---hemoprotein reductase] + Oxygen <=> 17alpha,20alpha-Dihydroxycholesterol + [Oxidized NADPH---hemoprotein reductase] + H2O (R04853, EC 1.14.14.19). Catalysed by steroid 17alpha-monooxygenase / 17alpha-hydroxyprogesterone deacetylase: 129555959, CYP17A1.
  17alpha,20alpha-Dihydroxycholesterol => 4-Methylpentanal + 17alpha-Hydroxypregnenolone. 17alpha,20alpha-Dihydroxycholesterol + 2 Oxygen + 4 H+ + 4 Reduced adrenal ferredoxin <=> 17alpha-Hydroxypregnenolone + 4-Methylpentanal + 3 H2O + 4 Oxidized adrenal ferredoxin (R04676, EC 1.14.15.6). Catalysed by cholesterol monooxygenase (side-chain-cleaving): CYP11A1.
  Progesterone => 5alpha-Pregnane-3,20-dione. 5alpha-Pregnane-3,20-dione + NADP+ <=> Progesterone + NADPH + H+ (R02208, EC 1.3.1.22). Catalysed by 3-oxo-5-alpha-steroid 4-dehydrogenase 1: SRD5A1; 3-oxo-5-alpha-steroid 4-dehydrogenase 2: SRD5A2; 3-oxo-5-alpha-steroid 4-dehydrogenase 3 / polyprenol reductase: SRD5A3.
  5alpha-Pregnane-3,20-dione => Allopregnanolone. 5alpha-Pregnane-3,20-dione + NADPH + H+ <=> Allopregnanolone + NADP+ (R08957, EC 1.1.1.213). Catalysed by aldo-keto reductase family 1 member C3: 129559457, 129559483, 129559564, 129559569, 129559578, 129559602, 129559618, 129559630, 129559646, 129547517, 129555459.
  Allopregnanolone => 5alpha-Pregnane-3alpha,17alpha-diol-20-one. Allopregnanolone + [Reduced NADPH---hemoprotein reductase] + Oxygen <=> 5alpha-Pregnane-3alpha,17alpha-diol-20-one + [Oxidized NADPH---hemoprotein reductase] + H2O (R13213, EC 1.14.14.19). Catalysed by steroid 17alpha-monooxygenase / 17alpha-hydroxyprogesterone deacetylase: 129555959, CYP17A1.
  5alpha-Pregnan-20alpha-ol-3-one => 5alpha-Pregnane-3alpha,20alpha-diol. 5alpha-Pregnan-20alpha-ol-3-one + NADPH + H+ <=> 5alpha-Pregnane-3alpha,20alpha-diol + NADP+ (R08960, EC 1.1.1.213). Catalysed by aldo-keto reductase family 1 member C3: 129559457, 129559483, 129559564, 129559569, 129559578, 129559602, 129559618, 129559630, 129559646, 129547517, 129555459.
  5alpha-Pregnane-3,20-dione => 5alpha-Pregnan-17alpha-ol-3,20-dione. 5alpha-Pregnane-3,20-dione + [Reduced NADPH---hemoprotein reductase] + Oxygen <=> 5alpha-Pregnan-17alpha-ol-3,20-dione + [Oxidized NADPH---hemoprotein reductase] + H2O (R13212, EC 1.14.14.19). Catalysed by steroid 17alpha-monooxygenase / 17alpha-hydroxyprogesterone deacetylase: 129555959, CYP17A1.
  Progesterone <=> 5beta-Pregnane-3,20-dione. 5beta-Pregnane-3,20-dione + Acceptor <=> Progesterone + Reduced acceptor (R02215, EC 1.3.99.6). Catalysed by 3-oxo-5-beta-steroid 4-dehydrogenase: AKR1D1.
  Progesterone => 11beta-Hydroxyprogesterone. Progesterone + 2 Reduced ferredoxin + Oxygen + 2 H+ <=> 11beta-Hydroxyprogesterone + 2 Oxidized ferredoxin + H2O (R02218, EC 1.14.15.4). Catalysed by steroid 11beta-monooxygenase: CYP11B2.
  11beta-Hydroxyprogesterone => Corticosterone. 11beta-Hydroxyprogesterone + [Reduced NADPH---hemoprotein reductase] + Oxygen <=> Corticosterone + [Oxidized NADPH---hemoprotein reductase] + H2O (R03849, EC 1.14.14.16). Catalysed by steroid 21-monooxygenase: CYP21A2.
  Corticosterone => 11-Dehydrocorticosterone. Corticosterone + NAD+ <=> 11-Dehydrocorticosterone + NADH + H+ (R03847, EC 1.1.1.-). Catalysed by corticosteroid 11-beta-dehydrogenase isozyme 2: HSD11B2.
  Corticosterone => 11-Dehydrocorticosterone. Corticosterone + NADP+ <=> 11-Dehydrocorticosterone + NADPH + H+ (R03848, EC 1.1.1.146). Catalysed by corticosteroid 11-beta-dehydrogenase isozyme 1: HSD11B1, HSD11B1L.
  11beta-Hydroxyprogesterone => 21-Deoxycortisol. 21-Deoxycortisol + [Oxidized NADPH---hemoprotein reductase] + H2O <=> 11beta-Hydroxyprogesterone + [Reduced NADPH---hemoprotein reductase] + Oxygen (R04852, EC 1.14.14.19). Catalysed by steroid 17alpha-monooxygenase / 17alpha-hydroxyprogesterone deacetylase: 129555959, CYP17A1.
  Progesterone => 5beta-Pregnane-3,20-dione. Progesterone + NADPH + H+ <=> 5beta-Pregnane-3,20-dione + NADP+ (R02219, EC 1.3.1.3). Catalysed by 3-oxo-5-beta-steroid 4-dehydrogenase: AKR1D1.
  Dehydroepiandrosterone => Dehydroepiandrosterone sulfate. 3'-Phosphoadenylyl sulfate + Dehydroepiandrosterone <=> Adenosine 3',5'-bisphosphate + Dehydroepiandrosterone sulfate (R03405, EC 2.8.2.2). Catalysed by alcohol sulfotransferase: SULT2B1.
  Dehydroepiandrosterone sulfate => Dehydroepiandrosterone. Dehydroepiandrosterone sulfate + H2O <=> Dehydroepiandrosterone + Sulfate (R03404, EC 3.1.6.2). Catalysed by steryl-sulfatase: STS.
  Dehydroepiandrosterone => Androstenediol. Androstenediol + NAD+ <=> Dehydroepiandrosterone + NADH + H+ (R03406, EC 1.1.1.51). Catalysed by aldo-keto reductase family 1 member C3: 129559457, 129559483, 129559564, 129559569, 129559578, 129559602, 129559618, 129559630, 129559646, 129547517, 129555459.
  Androstenediol => Testosterone. Testosterone + H+ + NADH <=> Androstenediol + NAD+ (R02499, EC 1.1.1.145, 5.3.3.1). Catalysed by 3beta-hydroxy-Delta5-steroid dehydrogenase / steroid Delta-isomerase: 129541051.
  Testosterone => 5beta-Dihydrotestosterone. 5beta-Dihydrotestosterone + NADP+ <=> Testosterone + NADPH + H+ (R02498, EC 1.3.1.3). Catalysed by 3-oxo-5-beta-steroid 4-dehydrogenase: AKR1D1.
  Testosterone => 19-Hydroxytestosterone. Testosterone + [Reduced NADPH---hemoprotein reductase] + Oxygen <=> 19-Hydroxytestosterone + [Oxidized NADPH---hemoprotein reductase] + H2O (R02501, EC 1.14.14.14). Catalysed by aromatase: 129562964.
  19-Hydroxytestosterone => 19-Oxotestosterone. 19-Hydroxytestosterone + [Reduced NADPH---hemoprotein reductase] + Oxygen <=> 19-Oxotestosterone + [Oxidized NADPH---hemoprotein reductase] + 2 H2O (R04761, EC 1.14.14.14). Catalysed by aromatase: 129562964.
  19-Oxotestosterone => Estradiol-17beta. 19-Oxotestosterone + Oxygen + [Reduced NADPH---hemoprotein reductase] <=> Estradiol-17beta + Formate + [Oxidized NADPH---hemoprotein reductase] + H2O (R03087, EC 1.14.14.14). Catalysed by aromatase: 129562964.
  Estradiol-17beta <=> Estrone. Estradiol-17beta + NAD+ <=> Estrone + NADH + H+ (R02352, EC 1.1.1.51, 1.1.1.62). Catalysed by 17beta-estradiol 17-dehydrogenase: HSD17B1; aldo-keto reductase family 1 member C3: 129559457, 129559483, 129559564, 129559569, 129559578, 129559602, 129559618, 129559630, 129559646, 129547517, 129555459; 17beta-estradiol 17-dehydrogenase / very-long-chain 3-oxoacyl-CoA reductase: 129546204, HSD17B12; 17beta-estradiol 17-dehydrogenase / 3alpha(17beta)-hydroxysteroid dehydrogenase (NAD+): HSD17B2; 17beta-estradiol 17-dehydrogenase / all-trans-retinol dehydrogenase (NAD+) / 3alpha(17beta)-hydroxysteroid dehydrogenase (NAD+): 129537008; 17beta-estradiol 17-dehydrogenase / 3alpha(17beta)-hydroxysteroid dehydrogenase (NAD+) / 3-oxoacyl-[acyl-carrier protein] reductase alpha subunit: HSD17B8; 17beta-estradiol 17-dehydrogenase / 3beta-hydroxysteroid 3-dehydrogenase: HSD17B7.
  Estrone => 2-Hydroxyestrone. Estrone + H+ + Oxygen + NADH <=> 2-Hydroxyestrone + NAD+ + H2O (R02354, EC 1.14.14.1). Catalysed by cytochrome P450 family 1 subfamily A1: 129550459.
  2-Hydroxyestrone => 2-Methoxyestrone. 2-Hydroxyestrone + S-Adenosyl-L-methionine <=> 2-Methoxyestrone + S-Adenosyl-L-homocysteine (R04762, EC 2.1.1.6). Catalysed by catechol O-methyltransferase: COMT (129542158).
  2-Methoxyestrone => 2-Methoxyestrone 3-glucuronide. 2-Methoxyestrone + UDP-glucuronate <=> 2-Methoxyestrone 3-glucuronide + UDP (R04353, EC 2.4.1.17). Catalysed by glucuronosyltransferase: 129540619, 129540623, 129561582, 129561583, 129561589, 129561598, 129561600, 129561605, 129561647, 129561721, 129562005, 129562047.
  Estrone => 2-Hydroxyestrone. Estrone + H+ + Oxygen + NADPH <=> 2-Hydroxyestrone + NADP+ + H2O (R02355, EC 1.14.14.1). Catalysed by cytochrome P450 family 1 subfamily A1: 129550459.
  Estrone => 16alpha-Hydroxyestrone. Estrone + H+ + Oxygen + NADPH <=> 16alpha-Hydroxyestrone + NADP+ + H2O (R02356, EC 1.14.14.1). Catalysed by cytochrome P450 family 3 subfamily A: 129545708, 129545709, 129545710, 129545713, 129545715.
  Estrone => Estrone glucuronide. Estrone + UDP-glucuronate <=> Estrone glucuronide + UDP (R02358, EC 2.4.1.17). Catalysed by glucuronosyltransferase: 129540619, 129540623, 129561582, 129561583, 129561589, 129561598, 129561600, 129561605, 129561647, 129561721, 129562005, 129562047.
  Estradiol-17beta <=> Estrone. Estradiol-17beta + NADP+ <=> Estrone + NADPH + H+ (R02353, EC 1.1.1.51, 1.1.1.62). Catalysed by 17beta-estradiol 17-dehydrogenase: HSD17B1; aldo-keto reductase family 1 member C3: 129559457, 129559483, 129559564, 129559569, 129559578, 129559602, 129559618, 129559630, 129559646, 129547517, 129555459; 17beta-estradiol 17-dehydrogenase / very-long-chain 3-oxoacyl-CoA reductase: 129546204, HSD17B12; 17beta-estradiol 17-dehydrogenase / 3alpha(17beta)-hydroxysteroid dehydrogenase (NAD+): HSD17B2; 17beta-estradiol 17-dehydrogenase / all-trans-retinol dehydrogenase (NAD+) / 3alpha(17beta)-hydroxysteroid dehydrogenase (NAD+): 129537008; 17beta-estradiol 17-dehydrogenase / 3alpha(17beta)-hydroxysteroid dehydrogenase (NAD+) / 3-oxoacyl-[acyl-carrier protein] reductase alpha subunit: HSD17B8; 17beta-estradiol 17-dehydrogenase / 3beta-hydroxysteroid 3-dehydrogenase: HSD17B7.
  Estradiol-17beta => 2-Hydroxyestradiol. Estradiol-17beta + H+ + Oxygen + NADH <=> 2-Hydroxyestradiol + NAD+ + H2O (R03088, EC 1.14.14.1). Catalysed by cytochrome P450 family 1 subfamily B1: CYP1B1 (129539617).
  2-Hydroxyestradiol => 2-Methoxy-17beta-estradiol. 2-Hydroxyestradiol + S-Adenosyl-L-methionine <=> 2-Methoxy-17beta-estradiol + S-Adenosyl-L-homocysteine (R04764, EC 2.1.1.6). Catalysed by catechol O-methyltransferase: COMT.
  2-Methoxy-17beta-estradiol => 2-Methoxy-estradiol-17beta 3-glucuronide. 2-Methoxy-17beta-estradiol + UDP-glucuronate <=> 2-Methoxy-estradiol-17beta 3-glucuronide + UDP (R04354, EC 2.4.1.17). Catalysed by glucuronosyltransferase: 129540619, 129540623, 129561582, 129561583, 129561589, 129561598, 129561600, 129561605, 129561647, 129561721, 129562005, 129562047.
  Estradiol-17beta => Estriol. Estradiol-17beta + H+ + Oxygen + NADPH <=> Estriol + NADP+ + H2O (R03089, EC 1.14.14.1). Catalysed by cytochrome P450 family 1 subfamily A1: 129550459.
  Estriol <=> 16alpha-Hydroxyestrone. Estriol + NAD+ <=> 16alpha-Hydroxyestrone + NADH + H+ (R04681, EC 1.1.1.62). Catalysed by 17beta-estradiol 17-dehydrogenase: HSD17B1; 17beta-estradiol 17-dehydrogenase / very-long-chain 3-oxoacyl-CoA reductase: 129546204, HSD17B12; 17beta-estradiol 17-dehydrogenase / 3alpha(17beta)-hydroxysteroid dehydrogenase (NAD+): HSD17B2; 17beta-estradiol 17-dehydrogenase / all-trans-retinol dehydrogenase (NAD+) / 3alpha(17beta)-hydroxysteroid dehydrogenase (NAD+): 129537008; 17beta-estradiol 17-dehydrogenase / 3alpha(17beta)-hydroxysteroid dehydrogenase (NAD+) / 3-oxoacyl-[acyl-carrier protein] reductase alpha subunit: HSD17B8; 17beta-estradiol 17-dehydrogenase / 3beta-hydroxysteroid 3-dehydrogenase: HSD17B7.
  Estriol <=> 16alpha-Hydroxyestrone. Estriol + NADP+ <=> 16alpha-Hydroxyestrone + NADPH + H+ (R04682, EC 1.1.1.62). Catalysed by 17beta-estradiol 17-dehydrogenase: HSD17B1; 17beta-estradiol 17-dehydrogenase / very-long-chain 3-oxoacyl-CoA reductase: 129546204, HSD17B12; 17beta-estradiol 17-dehydrogenase / 3alpha(17beta)-hydroxysteroid dehydrogenase (NAD+): HSD17B2; 17beta-estradiol 17-dehydrogenase / all-trans-retinol dehydrogenase (NAD+) / 3alpha(17beta)-hydroxysteroid dehydrogenase (NAD+): 129537008; 17beta-estradiol 17-dehydrogenase / 3alpha(17beta)-hydroxysteroid dehydrogenase (NAD+) / 3-oxoacyl-[acyl-carrier protein] reductase alpha subunit: HSD17B8; 17beta-estradiol 17-dehydrogenase / 3beta-hydroxysteroid 3-dehydrogenase: HSD17B7.
  Estriol => 16-Glucuronide-estriol. UDP-glucuronate + Estriol <=> UDP + 16-Glucuronide-estriol (R04683, EC 2.4.1.17). Catalysed by glucuronosyltransferase: 129540619, 129540623, 129561582, 129561583, 129561589, 129561598, 129561600, 129561605, 129561647, 129561721, 129562005, 129562047.
  Estradiol-17beta => 2-Hydroxyestradiol. Estradiol-17beta + H+ + Oxygen + NADPH <=> 2-Hydroxyestradiol + NADP+ + H2O (R03090, EC 1.14.14.1). Catalysed by cytochrome P450 family 1 subfamily B1: CYP1B1.
  Estradiol-17beta => Estradiol-17beta 3-glucuronide. Estradiol-17beta + UDP-glucuronate <=> Estradiol-17beta 3-glucuronide + UDP (R03091, EC 2.4.1.17). Catalysed by glucuronosyltransferase: 129540619, 129540623, 129561582, 129561583, 129561589, 129561598, 129561600, 129561605, 129561647, 129561721, 129562005, 129562047.
  Testosterone => Testosterone glucuronide. Testosterone + UDP-glucuronate <=> Testosterone glucuronide + UDP (R02502, EC 2.4.1.17). Catalysed by glucuronosyltransferase: 129540619, 129540623, 129561582, 129561583, 129561589, 129561598, 129561600, 129561605, 129561647, 129561721, 129562005, 129562047.
  Dehydroepiandrosterone => Androstenediol. Androstenediol + NADP+ <=> Dehydroepiandrosterone + NADPH + H+ (R03407, EC 1.1.1.51). Catalysed by aldo-keto reductase family 1 member C3: 129559457, 129559483, 129559564, 129559569, 129559578, 129559602, 129559618, 129559630, 129559646, 129547517, 129555459.
  Dehydroepiandrosterone <=> 16alpha-Hydroxydehydroepiandrosterone. Dehydroepiandrosterone + H+ + Oxygen + NADPH <=> 16alpha-Hydroxydehydroepiandrosterone + NADP+ + H2O (R03408, EC 1.14.14.1, 1.14.14.-). Catalysed by cytochrome P450 family 1 subfamily A1: 129550459; cytochrome P450 family 1 subfamily A2: 129550128; cytochrome P450 family 2 subfamily B: 129546790; cytochrome P450 family 2 subfamily C: 129555964, 129555969, 129555971, 129555972, 129555974, 129555975, 129555150, 129555520; cytochrome P450 family 2 subfamily D: 129536920, CYP2D6 (129537031); cytochrome P450 family 2 subfamily E1: CYP2E1 (129555934); cytochrome P450 family 3 subfamily A: 129545708, 129545709, 129545710, 129545713, 129545715.
  16alpha-Hydroxydehydroepiandrosterone => 16alpha-Hydroxyandrost-4-ene-3,17-dione. 16alpha-Hydroxyandrost-4-ene-3,17-dione + H+ + NADH <=> 16alpha-Hydroxydehydroepiandrosterone + NAD+ (R04678, EC 1.1.1.145, 5.3.3.1). Catalysed by 3beta-hydroxy-Delta5-steroid dehydrogenase / steroid Delta-isomerase: 129541051.
  Dehydroepiandrosterone => 7alpha-Hydroxydehydroepiandrosterone. Dehydroepiandrosterone + Oxygen + [Reduced NADPH---hemoprotein reductase] <=> 7alpha-Hydroxydehydroepiandrosterone + [Oxidized NADPH---hemoprotein reductase] + H2O (R08961, EC 1.14.14.23). Catalysed by cholesterol 7alpha-monooxygenase: CYP7A1 (129560458).
  Aldosterone => 11beta,21-Dihydroxy-3,20-oxo-5beta-pregnan-18-al. 11beta,21-Dihydroxy-3,20-oxo-5beta-pregnan-18-al + NADP+ <=> Aldosterone + NADPH + H+ (R03713, EC 1.3.1.3). Catalysed by 3-oxo-5-beta-steroid 4-dehydrogenase: AKR1D1.
  Cortisone => 17alpha,21-Dihydroxy-5beta-pregnane-3,11,20-trione. 17alpha,21-Dihydroxy-5beta-pregnane-3,11,20-trione + NADP+ <=> Cortisone + NADPH + H+ (R02893, EC 1.3.1.3). Catalysed by 3-oxo-5-beta-steroid 4-dehydrogenase: AKR1D1.
  Estrone 3-sulfate => Estrone. 3'-Phosphoadenylyl sulfate + Estrone <=> Adenosine 3',5'-bisphosphate + Estrone 3-sulfate (R02350, EC 2.8.2.4). Catalysed by estrone sulfotransferase: 129561917.
  Tetrahydrocorticosterone => 3alpha,21-Dihydroxy-5beta-pregnane-11,20-dione. Tetrahydrocorticosterone + NADP+ <=> 3alpha,21-Dihydroxy-5beta-pregnane-11,20-dione + NADPH + H+ (R04840, EC 1.1.1.146). Catalysed by corticosteroid 11-beta-dehydrogenase isozyme 1: HSD11B1, HSD11B1L.

Other genes on the map:
  DHRS11 (129539649): dehydrogenase/reductase SDR family member 11 [K22970; EC 1.1.1.62, 1.1.1.270]

Compounds on the reference map, across all species:
Cholesterol; Androstenedione; Progesterone; Estrone; Androsterone; Testosterone; 5alpha-Androstane-3,17-dione; Cortisol; Cortisone; Estradiol-17beta; 18-Hydroxycorticosterone; 17alpha-Hydroxyprogesterone; Dehydroepiandrosterone; Aldosterone; Pregnenolone; Corticosterone; 4-Methylpentanal; Estradiol-17alpha; Estrone 3-sulfate; 11-Deoxycorticosterone; 5alpha-Pregnane-3,20-dione; 11alpha-Hydroxyprogesterone; 5beta-Androstane-3,17-dione; Androstan-3alpha,17beta-diol; Dihydrotestosterone; 6beta-Hydroxy-17beta-estradiol; 20alpha-Hydroxy-4-pregnen-3-one; Androstenediol; Etiocholanolone; 17alpha,20alpha-Dihydroxypregn-4-en-3-one; Dehydroepiandrosterone sulfate; Testololactone; 17alpha-Hydroxypregnenolone; 16alpha-Hydroxydehydroepiandrosterone; 16alpha-Hydroxyandrost-4-ene-3,17-dione; Estriol; 11beta-Hydroxyandrost-4-ene-3,17-dione; Adrenosterone; 19-Hydroxyandrost-4-ene-3,17-dione; 7alpha-Hydroxytestosterone; 5beta-Dihydrotestosterone; 19-Hydroxytestosterone; 19-Oxotestosterone; 7alpha-Hydroxyandrost-4-ene-3,17-dione; 19-Oxoandrost-4-ene-3,17-dione; 2-Hydroxyestrone; 2-Methoxyestrone; 16alpha-Hydroxyestrone; 2-Hydroxyestradiol; 2-Methoxy-17beta-estradiol; 17alpha,21-Dihydroxy-5beta-pregnane-3,11,20-trione; Tetrahydrocortisone; Dihydrocortisol; Urocortisol; 11beta,21-Dihydroxy-3,20-oxo-5beta-pregnan-18-al; 3alpha,11beta,21-Trihydroxy-20-oxo-5beta-pregnan-18-al; 11beta,21-Dihydroxy-5beta-pregnane-3,20-dione; Tetrahydrocorticosterone; 21-Hydroxy-5beta-pregnane-3,11,20-trione; 3alpha,21-Dihydroxy-5beta-pregnane-11,20-dione; 5beta-Pregnane-3,20-dione; Pregnanolone; Cortolone; Cortol; 3alpha,20alpha,21-Trihydroxy-5beta-pregnan-11-one; Pregnanediol; 21-Hydroxypregnenolone; 17alpha,21-Dihydroxypregnenolone; 11-Deoxycortisol; 11beta,17alpha,21-Trihydroxypregnenolone; 11-Dehydrocorticosterone; 21-Deoxycortisol; 11beta-Hydroxyprogesterone; 17alpha,20alpha-Dihydroxycholesterol; 20alpha-Hydroxycholesterol; 20alpha,22beta-Dihydroxycholesterol; 22(R)-Hydroxycholesterol; Estradiol-17beta 3-glucuronide; 16-Glucuronide-estriol; Estradiol-17beta 3-sulfate; 2-Methoxyestrone 3-sulfate; 2-Methoxyestradiol-17beta 3-sulfate; 2-Methoxy-estradiol-17beta 3-glucuronide; 2-Methoxyestrone 3-glucuronide; Estrone glucuronide; Testosterone glucuronide; Androsterone glucuronide; Etiocholan-3alpha-ol-17-one 3-glucuronide; Allopregnanolone; Allotetrahydrodeoxycorticosterone; 7alpha-Hydroxypregnenolone; Aldosterone hemiacetal; 5alpha-Dihydrodeoxycorticosterone; 5alpha-Pregnan-20alpha-ol-3-one; 5alpha-Pregnane-3alpha,20alpha-diol; Cholesterol sulfate; 3beta-Hydroxypregn-5-en-20-one sulfate; 7alpha-Hydroxydehydroepiandrosterone; 11beta,17beta-Dihydroxy-4-androsten-3-one; 5alpha-Pregnan-17alpha-ol-3,20-dione; 5alpha-Pregnane-3alpha,17alpha-diol-20-one

The pathway described above: Steroid hormone biosynthesis - Moschus berezovskii (Chinese forest musk deer)
KEGG pathway mbez00140

Modules complete in this genome:
  Steroid hormone biosynthesis, cholesterol => pregnenolone => progesterone (M00107)
  C21-Steroid hormone biosynthesis, progesterone => cortisol/cortisone (M00109)
  C19/C18-Steroid hormone biosynthesis, pregnenolone => androstenedione => estrone (M00110)
  C19-Steroid hormone biosynthesis (androgen backdoor pathway), pregnenolone => androsterone => dihydrotestosterone (M00977)
  C19-Steroid hormone biosynthesis, pregnenolone => testosterone => dihydrotestosterone (M00976)

Related pathways:
  Steroid biosynthesis
